AGORA2 Dorea formicigenerans ERR1204069: genome-scale metabolic model of Dorea formicigenerans ERR1204069 (version 2.01)
AGORA2 reconstructs the metabolism of human-associated microbes: drafts from KBase/ModelSEED refined with the DEMETER pipeline (Heinken et al. 2023, PMID 36658342).

The model has 1150 reactions, 1022 metabolites and 668 genes. Metabolites by compartment: cytosol 899, extracellular space 123.

Subsystems (reactions, genes):
- Glycerophospholipid metabolism: 178, 21
- Exchange/demand reaction: 135, 113
- Transport, extracellular: 129, 106
- Fatty acid synthesis: 113, 11
- Nucleotide interconversion: 39, 21
- Cell wall biosynthesis: 30, 18
- Vitamin B12 metabolism: 26, 14
- Glycolysis/gluconeogenesis: 26, 24
- Folate metabolism: 23, 13
- Valine, leucine, and isoleucine metabolism: 21, 13
- Ubiquinone and other terpenoid-quinone biosynthesis: 19, 0
- Methionine and cysteine metabolism: 18, 19
- Peptide metabolism: 18, 4
- NAD metabolism: 18, 13
- Arginine and proline metabolism: 17, 14
- Starch and sucrose metabolism: 16, 8
- Glycine, serine, alanine, and threonine metabolism: 16, 22
- Pentose phosphate pathway: 16, 15
- Purine catabolism: 14, 11
- Terpenoid backbone biosynthesis: 14, 11
- Pyruvate metabolism: 13, 19
- Aminosugar metabolism: 13, 13
- Pyrimidine synthesis: 12, 18
- Purine synthesis: 11, 10
- Vitamin B2 metabolism: 11, 11
- Histidine metabolism: 11, 11
- Phenylalanine metabolism: 11, 12
- Pyrimidine catabolism: 11, 8
- Pentose and glucuronate interconversions: 10, 8
- Reactions with no subsystem: 10, 10
- CoA synthesis: 9, 7
- Alanine and aspartate metabolism: 9, 9
- Thiamine metabolism: 9, 11
- Vitamin B6 metabolism: 8, 8
- Heme synthesis: 8, 3
- Glyoxylate and dicarboxylate metabolism: 8, 11
- Lysine metabolism: 7, 6
- Urea cycle: 7, 5
- Citric acid cycle: 7, 5
- Tryptophan metabolism: 7, 1
- Glutamate metabolism: 6, 8
- Galactose metabolism: 5, 7
- Plant polysaccharide degradation: 5, 3
- Propanoate metabolism: 4, 8
- Nucleotide salvage pathway: 4, 3
- Glutathione metabolism: 4, 4
- Cholesterol metabolism: 4, 3
- Fructose and mannose metabolism: 4, 5
- Unassigned: 4, 5
- Beta-alanine metabolism: 3, 1
- Fatty acid oxidation: 3, 4
- Tyrosine metabolism: 3, 4
- Others: 2, 1
- Biotin metabolism: 2, 6
- Benzoate degradation: 2, 2
- Nucleotide sugar metabolism: 2, 4
- Lipopolysaccharide biosynthesis: 2, 2
- tRNA Charging: 2, 1
- Butanoate metabolism: 2, 1
- Inositol phosphate metabolism: 1, 1
- Tetrahydrobiopterin metabolism: 1, 1
- Miscellaneous: 1, 0
- Squalene and cholesterol synthesis: 1, 1
- Oxidative phosphorylation: 1, 1
- Lipoate metabolism: 1, 1
- Selenoamino acid metabolism: 1, 1
- ROS detoxification: 1, 5
- Sulfur metabolism: 1, 2